L-lysine degradation via saccharopine pathway in Cerasicoccus arenae

Class: Amino-acid degradation. Proteins placed by automatic annotation (unreviewed entries).

Sub-pathway: glutaryl-CoA from L-lysine
Step 6 of 6: dihydrolipoyllysine-residue succinyltransferase (EC 2.3.1.61). Genes: odhB (GCM10007047_12670, A0A8J3DEV5)
  N(6)-[(R)-dihydrolipoyl]-L-lysyl-[protein] + succinyl-CoA = N(6)-[(R)-S(8)-succinyldihydrolipoyl]-L-lysyl-[protein] + CoA [RHEA:15213]
